A KEGG organism pathway
Organism: Cryptomeria japonica (Japanese cedar) (Eukaryotes > Plants > other Seed plants > Cypress family)
Projected from a reference pathway through KEGG orthologs, so not all of it need apply to this organism.

[Reactions]
- cis-beta-D-Glucosyl-2-hydroxycinnamate => cis-2-Hydroxycinnamate. cis-beta-D-Glucosyl-2-hydroxycinnamate + H2O <=> cis-2-Hydroxycinnamate + D-Glucose (R04998, EC 3.2.1.21). Catalysed by beta-glucosidase: 131044246, 131044257, 131044755, 131045482, 131054301, 131062901, 131070728, 131073548, 131859419, 131859426; beta-glucosidase: 131033209; beta-glucosidase: 131035174, 131035175, 131040529, 131050956, 131050962, 131057857, 131057867, 131073999, 131075678.
- Feruloyl-CoA => 6-Hydroxyferuloyl-CoA. Feruloyl-CoA + 2-Oxoglutarate + Oxygen <=> 6-Hydroxyferuloyl-CoA + Succinate + CO2 (R11549, EC 1.14.11.61). Catalysed by feruloyl-CoA 6-hydroxylase: 131855756.
- Scopoletin => Scopolin. UDP-glucose + Scopoletin <=> UDP + Scopolin (R03594, EC 2.4.1.128). Catalysed by scopoletin glucosyltransferase: 131035827, 131039775, 131050172, 131056906, 131056908, 131056913, 131056922, 131074866, 131074885, 131075750.
- 3-Dehydroshikimate => 3,5-Dehydroshikimate. 3-Dehydroshikimate + NADP+ <=> 3,5-Dehydroshikimate + NADPH + H+ (R12885, EC 1.1.1.25). Catalysed by 3-dehydroquinate dehydratase / shikimate dehydrogenase: 131066896.

Name of this pathway: Biosynthesis of various plant secondary metabolites - Cryptomeria japonica (Japanese cedar)
KEGG pathway cjf00999
Class: Metabolism > Biosynthesis of other secondary metabolites
